Organism: Mus musculus (translated from human by orthology)
Evidence: text mining, prediction, high-throughput screens or automatic expansion of pathway diagrams; not curated as such by hand

Text-mined or predicted regulation:
- Transcription factors without a cited paper, each regulates transcription of [this gene product]: Ctcf, E2f4, Fos, Foxa1 [PAZAR, DoRothEA confidence D]

Target: Ubr7
Identifier: Q8BU04
Protein name: Putative E3 ubiquitin-protein ligase UBR7